Central Metabolism in Mycobacterium mantenii DSM 45255
Subsystem of EMBL GEMs Mycobacterium mantenii DSM 45255, a genome-scale metabolic model of Mycobacterium mantenii DSM 45255. It holds 4 reactions and 8 genes.
The model file names no subsystems; reactions are grouped by the subsystem or pathway that their identifiers have in BiGG, VMH, KEGG or MetaCyc, so a group may be only a fragment of its pathway.

reaction | equation | compartment | EC | gene rule | PMID
IBTMr: Isobutyryl-CoA mutase | Butanoyl-CoA ⇌ Isobutyryl-CoA | cytosol | 5.4.99.13 | WP_083093844.1 and WP_083093846.1 | -
INS2D: Inositol 2-dehydrogenase | Myo-Inositol + Nicotinamide adenine dinucleotide → H+ + Nicotinamide adenine dinucleotide - reduced + 2-Inosose | cytosol | 1.1.1.18 | WP_083094435.1 | -
OCOAT1: 3-oxoacid CoA-transferase (Succinyl-CoA: acetoacetate) | Acetoacetate + Succinyl-CoA → Acetoacetyl-CoA + Succinate | cytosol | 2.8.3.5 | WP_083095993.1 or WP_083098412.1 or (WP_083095158.1 and WP_083095159.1) or (WP_083095158.1 and WP_083098412.1) | -
PPDK: Pyruvate,phosphate dikinase. | ATP + Phosphate + Pyruvate → AMP + H+ + Phosphoenolpyruvate + Diphosphate | cytosol | 2.7.9.1 | WP_083096200.1 | -